Thiamin biosynthesis in Linum usitatissimum

Organism: Linum usitatissimum. PlantSEED functional roles with their genes and reactions; genes were assigned by protein similarity to curated Arabidopsis enzymes.

Hydroxymethylpyrimidine kinase (EC 2.7.1.49)
  genes: Lus10001365, Lus10015466
  ATP + Toxopyrimidine <=> ADP + H+ + 4-Amino-5-phosphomethyl-2-methylpyrimidine
Hydroxyethylthiazole kinase (EC 2.7.1.50)
  genes: Lus10023688
  ATP + 4-Methyl-5--2-hydroxyethyl-thiazole <=> ADP + H+ + 4-Methyl-5--2-phosphoethyl-thiazole
Thiamin-phosphate pyrophosphorylase (EC 2.5.1.3)
  genes: Lus10001365, Lus10015466
  H+ + 4-Methyl-5--2-phosphoethyl-thiazole + 4-Amino-2-methyl-5-diphosphomethylpyrimidine <=> PPi + Thiamine phosphate
  ADP + 4-Amino-2-methyl-5-diphosphomethylpyrimidine => ATP + 4-Amino-5-phosphomethyl-2-methylpyrimidine
Thiamin pyrophosphokinase (EC 2.7.6.2)
  genes: Lus10010283, Lus10036348
  ATP + Thiamin <=> AMP + TPP
Hydroxymethylpyrimidine phosphate kinase ThiD (EC 2.7.4.7)
  genes: Lus10001365, Lus10015466
  ADP + 4-Amino-2-methyl-5-diphosphomethylpyrimidine => ATP + 4-Amino-5-phosphomethyl-2-methylpyrimidine
Hydroxymethylpyrimidine phosphate synthase ThiC (EC 4.1.99.17)
  genes: Lus10018211, Lus10040694
  S-Adenosyl-L-methionine + AIR => Formate + L-Methionine + 2 H+ + CO + 4-Amino-5-phosphomethyl-2-methylpyrimidine + 5'-Deoxyadenosine
Thiazole biosynthetic enzyme Thi4
  genes: Lus10007646
  H2O + 2-carboxylate-4-methyl-5-beta-(ethyl adenosine 5-diphosphate) thiazole => CO2 + AMP + H+ + 4-Methyl-5--2-phosphoethyl-thiazole
  NAD + Glycine + L-Cysteine => 3 H2O + L-Alanine + Nicotinamide + 2-carboxylate-4-methyl-5-beta-(ethyl adenosine 5-diphosphate) thiazole

Class: Cofactors

MetaCyc pathways covered: 4-amino-2-methyl-5-diphosphomethylpyrimidine biosynthesis; thiamine diphosphate biosynthesis IV (eukaryotes); thiazole biosynthesis III (eukaryotes); hydroxymethylpyrimidine salvage